Pathway: Bacterial secretion system - Aquiluna sp. KACHI24
KEGG pathway aqk03070
Organism: Aquiluna sp. KACHI24 (Prokaryotes > Bacteria > Actinomycetota > Aquiluna)
Projected from a reference pathway through KEGG orthologs, so not all of it need apply to this organism.
Only part of this genome's gene assignments is listed here.
Class: Environmental Information Processing > Membrane transport

Genes:
- secA (AKACHI_02930): preprotein translocase subunit SecA [K03070; EC 7.4.2.8]
- secD (AKACHI_06570): preprotein translocase subunit SecD [K03072]
- secF (AKACHI_06560): preprotein translocase subunit SecF [K03074]
- secG (AKACHI_05950): preprotein translocase subunit SecG [K03075]
- secY (AKACHI_01800): preprotein translocase subunit SecY [K03076]
- ffh (AKACHI_08540): signal recognition particle subunit SRP54 [K03106; EC 3.6.5.4]
- ftsY (AKACHI_08550): fused signal recognition particle receptor [K03110]
- tatC (AKACHI_05540): sec-independent protein translocase protein TatC [K03118]
